One subsystem of EMBL GEMs Deinococcus maricopensis DSM 21211, a genome-scale metabolic model of Deinococcus maricopensis DSM 21211: 4 reactions and 4 genes.
The model file names no subsystems; reactions are grouped by the subsystem or pathway that their identifiers have in BiGG, VMH, KEGG or MetaCyc, so a group may be only a fragment of its pathway.

1. Alpha-N-arabinofuranosidase
   2 H2O + Alpha-L-Arabinan (3 subunits) -> 3 L-Arabinose  (extracellular space)
   Genes: WP_013555425.1

2. Ribitol transport in via proton symporter
   H+ [extracellular space] + Ribitol [extracellular space] -> H+ [cytosol] + Ribitol [cytosol]

3. Ribitol dehydrogenase, EC 1.1.1.56
   Nicotinamide adenine dinucleotide + Ribitol <-> H+ + Nicotinamide adenine dinucleotide - reduced + D-Ribulose  (cytosol)
   Genes: WP_013556866.1 or WP_013557119.1

4. RBK Dr, EC 2.7.1.16, 2.7.1.47
   ATP + D-Ribulose -> ADP + H+ + D-Ribulose 5-phosphate  (cytosol)
   Genes: WP_013555420.1

Genes: WP_013555425.1, WP_013555420.1, WP_013556866.1, WP_013557119.1

Subsystem: Pentose and glucuronate interconversions